Organism: Brassica rapa
Source: MapMan bin assignment (PLAZA 5.0)

Genes assigned to this bin (17):
BraA01t03923Z, BraA02t06144Z, BraA02t07215Z, BraA02t08048Z, BraA03t11201Z, BraA03t15601Z, BraA04t18101Z, BraA04t18182Z, BraA05t19991Z, BraA05t22238Z, BraA06t27436Z, BraA07t28925Z, BraA07t31872Z, BraA08t32908Z, BraA08t34242Z, BraA08t34520Z, BraA10t43215Z

MapMan bin: RNA biosynthesis > transcriptional regulation > WRKY transcription factor activity > WRKY-regulatory transcriptional co-factor (VQ)
Identifier: 15.5.22.2
Parent bin: RNA biosynthesis > transcriptional regulation > WRKY transcription factor activity
